A KEGG organism pathway
Organism: Abyssibius alkaniclasticus (Prokaryotes > Bacteria > Alphaproteobacteria > Abyssibius)
Projected from a reference pathway through KEGG orthologs, so not all of it need apply to this organism.
Only part of this genome's gene assignments is listed here.

## Interactions and regulation (reference wiring, genes placed by orthology)
- LGT41_0007260 [acrA]/LGT41_0015585 [acrA] binds LGT41_0007255 [acrB]/LGT41_0015590 [acrB].
- The complex of LGT41_0007260 [acrA]/LGT41_0015585 [acrA] + LGT41_0007255 [acrB]/LGT41_0015590 [acrB] binds LGT41_0014585 [tolC].
- lpxA activates KDO2-lipid A.

## Genes
- lpxA (LGT41_0013015): UDP-N-acetylglucosamine acyltransferase [K00677; EC 2.3.1.129]
- LGT41_0007260: efflux RND transporter periplasmic adaptor subunit [K03585]
- LGT41_0015585: efflux RND transporter periplasmic adaptor subunit [K03585]
- LGT41_0014585: TolC family outer membrane protein [K12340]
- mprF (LGT41_0015630): phosphatidylglycerol lysyltransferase [K14205; EC 2.3.2.3]
- LGT41_0007255: efflux RND transporter permease subunit [K18138]
- LGT41_0015590: efflux RND transporter permease subunit [K18138]

The pathway described above: Cationic antimicrobial peptide (CAMP) resistance - Abyssibius alkaniclasticus
KEGG pathway aalk01503
Class: Human Diseases > Drug resistance: antimicrobial
